AGORA2 Dorea longicatena ERR2221271: Glycine, serine, alanine, and threonine metabolism
Organism: Dorea longicatena ERR2221271
17 reactions and 21 genes.

- L-aspartate + ATP => 4-Phospho-L-aspartate + ADP in the cytosol. aspartate kinase, irreversible, encoded by ERR2221271.contigs.RAST.CDS.1983 or ERR2221271.contigs.RAST.CDS.2901.
- L-Aspartate 4-semialdehyde + NADP+ + phosphate <=> 4-Phospho-L-aspartate + H+ + NADPH in the cytosol. aspartate-semialdehyde dehydrogenase (EC 1.2.1.11), encoded by ERR2221271.contigs.RAST.CDS.620.
- L-homoserine + NAD+ <=> L-Aspartate 4-semialdehyde + H+ + NADH in the cytosol. homoserine dehydrogenase (NADH) (EC 1.1.1.3), encoded by ERR2221271.contigs.RAST.CDS.777 or ERR2221271.contigs.RAST.CDS.1984.
- L-homoserine + NADP+ <=> L-Aspartate 4-semialdehyde + H+ + NADPH in the cytosol. homoserine dehydrogenase (NADPH) (EC 1.1.1.3), encoded by ERR2221271.contigs.RAST.CDS.777 or ERR2221271.contigs.RAST.CDS.1984.
- ATP + L-homoserine => ADP + H+ + O-phosphonato-L-homoserine(2-) in the cytosol. homoserine kinase (EC 2.7.1.39), encoded by ERR2221271.contigs.RAST.CDS.2746.
- H2O + O-phosphonato-L-homoserine(2-) => phosphate + L-threonine in the cytosol. Threonine Synthase (EC 4.2.3.1), encoded by ERR2221271.contigs.RAST.CDS.2059.
- L-threonine => Acetaldehyde + Glycine in the cytosol. Threonine aldolase, encoded by ERR2221271.contigs.RAST.CDS.755.
- Glycine + H+ + Lipoylprotein => S-Aminomethyldihydrolipoylprotein + CO2 in the cytosol. glycine-cleavage complex (EC 1.4.4.2), encoded by ERR2221271.contigs.RAST.CDS.1818 or ERR2221271.contigs.RAST.CDS.1817.
- S-Aminomethyldihydrolipoylprotein + 5,6,7,8-Tetrahydrofolate => Dihydrolipolprotein + 5,10-Methylenetetrahydrofolate + Ammonium in the cytosol. glycine cleavage complex (EC 2.1.2.10), encoded by ERR2221271.contigs.RAST.CDS.1815 and ERR2221271.contigs.RAST.CDS.1816.
- Dihydrolipolprotein + NAD+ => H+ + Lipoylprotein + NADH in the cytosol. glycine-cleavage complex (EC 1.8.1.4), encoded by ERR2221271.contigs.RAST.CDS.1820 or (unknown gene and ERR2221271.contigs.RAST.CDS.1816) or (ERR2221271.contigs.RAST.CDS.1817 and ERR2221271.contigs.RAST.CDS.1816 and ERR2221271.contigs.RAST.CDS.1818).
- L-serine + 5,6,7,8-Tetrahydrofolate <=> Glycine + H2O + 5,10-Methylenetetrahydrofolate in the cytosol. Glycine Hydroxymethyltransferase, Reversible (EC 2.1.2.1), encoded by ERR2221271.contigs.RAST.CDS.815 or ERR2221271.contigs.RAST.CDS.1814.
- Acetyl-CoA + Glycine <=> L-2-amino-3-oxobutanoic acid + CoA in the cytosol. glycine C-acetyltransferase (EC 2.3.1.29), encoded by ERR2221271.contigs.RAST.CDS.2412.
- NAD+ + L-threonine => L-2-amino-3-oxobutanoic acid + H+ + NADH in the cytosol. L-threonine dehydrogenase (EC 1.1.1.103), encoded by ERR2221271.contigs.RAST.CDS.2411.
- L-threonine => 2-Oxobutanoate + Ammonium in the cytosol. L-Threonine Deaminase (EC 4.3.1.19), encoded by ERR2221271.contigs.RAST.CDS.219.
- 3-Phospho-D-glycerate + NAD+ <=> 3-phosphonatooxypyruvate(3-) + H+ + NADH in the cytosol. 3-Phospho-D-glycerateNAD+ 2-oxidoreductase (EC 1.1.1.95), encoded by ERR2221271.contigs.RAST.CDS.2739 or ERR2221271.contigs.RAST.CDS.1652.
- 3-phosphonatooxypyruvate(3-) + L-glutamate => 2-Oxoglutarate + O-Phospho-L-serine in the cytosol. Phosphoserine Transaminase (EC 2.6.1.52), encoded by ERR2221271.contigs.RAST.CDS.1651.
- H2O + O-Phospho-L-serine => phosphate + L-serine in the cytosol. Phosphoserine Phosphatase (L-Serine) (EC 3.1.3.3), encoded by ERR2221271.contigs.RAST.CDS.2746.